Isopentenyl diphosphate biosynthesis via DXP pathway in Mycobacterium hiberniae

Class: Isoprenoid biosynthesis. Proteins placed by automatic annotation (unreviewed entries).

Sub-pathway: isopentenyl diphosphate from 1-deoxy-D-xylulose 5-phosphate
Step 1 of 6: 1-deoxy-D-xylulose-5-phosphate reductoisomerase (EC 1.1.1.267). Genes: dxr (MHIB_20340, A0A7I7X1N0)
  2-C-methyl-D-erythritol 4-phosphate + NADP(+) = 1-deoxy-D-xylulose 5-phosphate + NADPH + H(+) [RHEA:13717]
Step 2 of 6: 2-C-methyl-D-erythritol 4-phosphate cytidylyltransferase (EC 2.7.7.60). Genes: ispD (MHIB_31370, A0A7I7X4H2)
  2-C-methyl-D-erythritol 4-phosphate + CTP + H(+) = 4-CDP-2-C-methyl-D-erythritol + diphosphate [RHEA:13429]
Step 3 of 6: 4-(cytidine 5'-diphospho)-2-C-methyl-D-erythritol kinase (EC 2.7.1.148). Genes: ispE (MHIB_04700, A0A7I7WY70)
  4-CDP-2-C-methyl-D-erythritol + ATP = 4-CDP-2-C-methyl-D-erythritol 2-phosphate + ADP + H(+) [RHEA:18437]
Step 4 of 6: 2-C-methyl-D-erythritol 2,4-cyclodiphosphate synthase (EC 4.6.1.12). Genes: ispF (MHIB_31360, A0A7I7X8R0)
  4-CDP-2-C-methyl-D-erythritol 2-phosphate = 2-C-methyl-D-erythritol 2,4-cyclic diphosphate + CMP [RHEA:23864]
Step 5 of 6: (E)-4-hydroxy-3-methylbut-2-enyl-diphosphate synthase (flavodoxin) (EC 1.17.7.3). Genes: ispG (MHIB_20320, A0A7I7X1S2)
  (2E)-4-hydroxy-3-methylbut-2-enyl diphosphate + oxidized [flavodoxin] + H2O + 2 H(+) = 2-C-methyl-D-erythritol 2,4-cyclic diphosphate + reduced [flavodoxin] [RHEA:43604]
Step 6 of 6: 4-hydroxy-3-methylbut-2-enyl diphosphate reductase (EC 1.17.7.4). Genes: ispH (MHIB_06190, A0A7I7X025)
  dimethylallyl diphosphate + 2 oxidized [2Fe-2S]-[ferredoxin] + H2O = (2E)-4-hydroxy-3-methylbut-2-enyl diphosphate + 2 reduced [2Fe-2S]-[ferredoxin] + 2 H(+) [RHEA:24825]
  isopentenyl diphosphate + 2 oxidized [2Fe-2S]-[ferredoxin] + H2O = (2E)-4-hydroxy-3-methylbut-2-enyl diphosphate + 2 reduced [2Fe-2S]-[ferredoxin] + 2 H(+) [RHEA:24488]
